Chromatin organisation > nucleosome remodeling > other chromatin remodeling activities > SSO1653-like group > chromatin remodeling factor (SHPRH)
Pisum sativum, MapMan bin assignment (PLAZA 5.0)

Identifier: 12.4.8.2.1
Parent bin: Chromatin organisation > nucleosome remodeling > other chromatin remodeling activities > SSO1653-like group

Genes assigned to this bin (2):
- Psat2g061800
- Psat5g217720
